Organism: Hymenobacter polaris. Proteins placed by automatic annotation (unreviewed entries).

Sub-pathway: D-glycero-alpha-D-manno-heptose 7-phosphate and D-glycero-beta-D-manno-heptose 7-phosphate from sedoheptulose 7-phosphate
Step 1 of 1: D-sedoheptulose-7-phosphate isomerase (EC 5.3.1.28). Genes: lpcA (HHL22_16060, A0A7Y0AG32)
  2 D-sedoheptulose 7-phosphate = D-glycero-alpha-D-manno-heptose 7-phosphate + D-glycero-beta-D-manno-heptose 7-phosphate [RHEA:27489]

Pathway: D-glycero-D-manno-heptose 7-phosphate biosynthesis (carbohydrate biosynthesis) in Hymenobacter polaris.
